Polypeptide chain elongation in Halopolyspora algeriensis

Class: Protein biosynthesis. Proteins placed by automatic annotation (unreviewed entries).

Other members. Genes: efp (DFQ14_10515, A0A368VQI2)
